Methionine and cysteine metabolism in Staphylococcus pettenkoferi VCU012
Subsystem of AGORA2 Staphylococcus pettenkoferi VCU012, a genome-scale metabolic model of Staphylococcus pettenkoferi VCU012, version 2.01. It holds 21 reactions and 26 genes.

reaction | equation | compartment | EC | gene rule | PMID
Methyltransferase | 5 Methyltetrahydropteroyltri L glutamate + S-Adenosyl-L-homocysteine + H+ <-> S-Adenosyl-L-methionine + Tetrahydropteroyltri L glutamate | cytosol | 2.1.1.- | g.28242.CDS.992 | -
S-adenosylhomocysteine nucleosidase reversible | S-Adenosyl-L-homocysteine + H2O <-> Adenine + S-Ribosyl-L-homocysteine | cytosol | 3.2.2.9 | g.28242.CDS.317 and g.28242.CDS.317 | -
S-ribosylhomocysteine cleavage enzyme | S-Ribosyl-L-homocysteine -> 4,5-dihydroxy-2,3-pentanedione + L-homocysteine | cytosol | 4.4.1.21 | g.28242.CDS.96 | -
Cystathionine Beta-Synthase | L-homocysteine + L-serine -> L-cystathionine + H2O | cytosol | 4.2.1.22 | 904314.5.2187_5.peg | -
cystathionine b-lyase | L-cystathionine + H2O -> L-homocysteine + Ammonium + Pyruvate | cytosol | 4.4.1.8 | 904314.5.1864_18.peg | -
5 methyltetrahydropteroyltriglutamate homocysteine S methyltransferase | 5 Methyltetrahydropteroyltri L glutamate + L-homocysteine -> L-methionine + Tetrahydropteroyltri L glutamate | cytosol | 2.1.1.14 | 904314.5.1866_18.peg | -
Methionine Adenosyltransferase | ATP + H2O + L-methionine -> S-Adenosyl-L-methionine + phosphate + Diphosphate | cytosol | 2.5.1.6 | g.28242.CDS.123 | -
L-methionine-S-oxide reductase, reversible | L-Methionine Sulfoxide + Reduced thioredoxin <-> H2O + L-methionine + Oxidized thioredoxin | cytosol | 1.8.4.13, 1.8.4.14 | g.28242.CDS.720 or g.28242.CDS.1414 or g.28242.CDS.1156 | -
cysteine synthase (Thiosulfate) | O-Acetyl-L-serine + Reduced thioredoxin + thiosulfate(2-) <-> Acetate + L-cysteine + H+ + Sulfite + Oxidized thioredoxin | cytosol | 2.5.1.47 | 904314.5.peg.2187 | -
Cysteine Desulfhydrase | L-cysteine + H2O -> Hydrogen sulfide + Ammonium + Pyruvate | cytosol | 4.4.1.1 | g.28242.CDS.1695 | -
cysteine synthase | O-Acetyl-L-serine + Hydrogen sulfide -> Acetate + L-cysteine + H+ | cytosol | 2.5.1.47 | 904314.5.2187_5.peg | -
O-Acetyl-L-homoserine succinate-lyase (adding cysteine) | O-Acetyl-L-homoserine + L-cysteine -> Acetate + L-cystathionine + H+ | cytosol | 2.5.1.48 | 904314.5.1863.peg | -
O-succinylhomoserine lyase reversible | L-cysteine + O-Succinyl-L-homoserine <-> L-cystathionine + H+ + Succinate | cytosol | 4.2.99.9 | 904314.5.peg.1863 | -
O-succinylhomoserine lyase (H2S), irreversible | Hydrogen sulfide + O-Succinyl-L-homoserine -> H+ + L-homocysteine + Succinate | cytosol | 4.2.99.9 | 904314.5.peg.1863 | -
homoserine O-trans-acetylase | Acetyl-CoA + L-homoserine <-> O-Acetyl-L-homoserine + CoA | cytosol | 2.3.1.31 | 904314.5.1891.peg | -
3-Mercaptolactate:NAD+ Oxidoreductase | 3-Mercaptolactate + NAD+ <-> H+ + 3-mercaptopyruvate + NADH | cytosol | 1.1.1.27 | g.28242.CDS.2136 or g.28242.CDS.268 | -
3-Mercaptopyruvate Sulfurtransferase | hydrogen cyanide + 3-mercaptopyruvate -> H+ + Pyruvate + thiocyanate | cytosol | 2.8.1.2 | g.28242.CDS.1053 | -
RE3009C | Phosphoadenosine phosphosulfate + Reduced thioredoxin -> 2 H+ + adenosine 3,5-bismonophosphate(4-) + Sulfite + Oxidized thioredoxin | cytosol | - | g.28242.CDS.1834 and g.28242.CDS.1834 | -
Serine acetyltransferase (EC 2.3.1.30) | Acetyl-CoA + L-serine -> O-Acetyl-L-serine + CoA | cytosol | 2.3.1.30 | 904314.5.1126_3.peg or 904314.5.599_1.peg | -
O-succinylhomoserine lyase (elimination) | H2O + O-Succinyl-L-homoserine -> 2-Oxobutanoate + H+ + Ammonium + Succinate | cytosol | - | g.28242.CDS.1097 | -
L-Serine Ammonia-Lyase Ec:4.3.1.17 | L-serine -> Ammonium + Pyruvate | cytosol | 4.3.1.17 | (g.28242.CDS.1874 or g.28242.CDS.2292) and (g.28242.CDS.2259 or g.28242.CDS.1440) | -